Tyrosine metabolism - Andreesenella formicacetica
KEGG pathway cfm00350
Organism: Andreesenella formicacetica (Prokaryotes > Bacteria > Clostridia > Andreesenella)
Genes are placed on KEGG's reference pathway by orthology. The organism may not use every step.
Class: Metabolism > Amino acid metabolism

## Reactions
- L-Tyrosine <=> 3-(4-Hydroxyphenyl)pyruvate. L-Tyrosine + 2-Oxoglutarate <=> 3-(4-Hydroxyphenyl)pyruvate + L-Glutamate (R00734, EC 2.6.1.1, 2.6.1.9). Catalysed by aspartate aminotransferase: BJL90_16090, BJL90_16190; histidinol-phosphate aminotransferase: BJL90_06380; aspartate aminotransferase: BJL90_02730.
- Tyramine => 4-Hydroxyphenylacetaldehyde. Tyramine + H2O + Oxygen <=> 4-Hydroxyphenylacetaldehyde + Ammonia + Hydrogen peroxide (R02382, EC 1.4.3.4). Catalysed by monoamine oxidase: BJL90_17285.
- 2,4-Dihydroxyhept-2-enedioate => Succinate semialdehyde. Succinate semialdehyde + Pyruvate <=> 2,4-Dihydroxyhept-2-enedioate (R01647, EC 4.1.2.52). Catalysed by 4-hydroxy-2-oxoheptanedioate aldolase: BJL90_09415.
- Dopamine => 3,4-Dihydroxyphenylacetaldehyde. Dopamine + H2O + Oxygen <=> 3,4-Dihydroxyphenylacetaldehyde + Ammonia + Hydrogen peroxide (R04300, EC 1.4.3.4). Catalysed by monoamine oxidase: BJL90_17285.
- 3-Methoxytyramine => 3-Methoxy-4-hydroxyphenylacetaldehyde. 3-Methoxytyramine + H2O + Oxygen <=> 3-Methoxy-4-hydroxyphenylacetaldehyde + Hydrogen peroxide + Ammonia (R04890, EC 1.4.3.4). Catalysed by monoamine oxidase: BJL90_17285.
- L-Noradrenaline => 3,4-Dihydroxymandelaldehyde. L-Noradrenaline + H2O + Oxygen <=> 3,4-Dihydroxymandelaldehyde + Ammonia + Hydrogen peroxide (R02532, EC 1.4.3.4). Catalysed by monoamine oxidase: BJL90_17285.
- L-Normetanephrine => 3-Methoxy-4-hydroxyphenylglycolaldehyde. L-Normetanephrine + H2O + Oxygen <=> 3-Methoxy-4-hydroxyphenylglycolaldehyde + Ammonia + Hydrogen peroxide (R04893, EC 1.4.3.4). Catalysed by monoamine oxidase: BJL90_17285.
- L-Adrenaline => 3,4-Dihydroxymandelaldehyde. L-Adrenaline + H2O + Oxygen <=> 3,4-Dihydroxymandelaldehyde + Methylamine + Hydrogen peroxide (R02919, EC 1.4.3.4). Catalysed by monoamine oxidase: BJL90_17285.
- L-Metanephrine => 3-Methoxy-4-hydroxyphenylglycolaldehyde. L-Metanephrine + H2O + Oxygen <=> 3-Methoxy-4-hydroxyphenylglycolaldehyde + Hydrogen peroxide + Methylamine (R04894, EC 1.4.3.4). Catalysed by monoamine oxidase: BJL90_17285.
- 3,4-Dihydroxyphenylethyleneglycol <=> 3,4-Dihydroxymandelaldehyde. 3,4-Dihydroxyphenylethyleneglycol + NAD+ <=> 3,4-Dihydroxymandelaldehyde + NADH + H+ (R04880, EC 1.1.1.1). Catalysed by S-(hydroxymethyl)glutathione dehydrogenase / alcohol dehydrogenase: BJL90_19825; alcohol dehydrogenase: BJL90_04190, BJL90_19870.
